Secondary metabolism > phenolics > flavonoid biosynthesis > flavanones
Beta vulgaris subsp. vulgaris, MapMan bin assignment (MapMan store resource 534)

Identifier: 9.2.2.3
Parent bin: Secondary metabolism > phenolics > flavonoid biosynthesis
Child terms with annotated genes: Secondary metabolism > phenolics > flavonoid biosynthesis > flavanones > chalcone isomerase (3)

Secondary metabolism > phenolics > flavonoid biosynthesis > flavanones > chalcone isomerase (3):
bv2_036880_ugrg, bv2_042450_ykre, bv2_036940_hhmn
